One subsystem of EMBL GEMs Nocardioides lianchengensis CGMCC 4 6858, a genome-scale metabolic model of Nocardioides lianchengensis CGMCC 4 6858: 12 reactions and 14 genes.
The model file names no subsystems; reactions are grouped by the subsystem or pathway that their identifiers have in BiGG, VMH, KEGG or MetaCyc, so a group may be only a fragment of its pathway.

1. Oxoglutarate dehydrogenase (dihydrolipoamide S-succinyltransferase), EC 2.3.1.61
   CoA + S Succinyldihydrolipoamide -> Succinyl-CoA + Dihydrolipoamide  (cytosol)
   Genes: WP_090860170.1

2. Succinyl-CoA synthetase (ADP-forming), EC 6.2.1.5
   ATP + CoA + Succinate <-> ADP + Phosphate + Succinyl-CoA  (cytosol)
   Genes: WP_090849997.1 and WP_090849999.1

3. Fumarase, EC 4.2.1.2
   Fumarate + H2O <-> L-Malate  (cytosol)
   Genes: WP_090858135.1 or WP_090858451.1

4. Malate dehydrogenase, EC 1.1.1.37
   L-Malate + NAD+ <-> H+ + NADH + Oxaloacetate  (cytosol)
   Genes: WP_090850020.1

5. Citrate synthase, EC 2.3.3.3
   Acetyl-CoA + H2O + Oxaloacetate -> Citrate + CoA + H+  (cytosol)
   Genes: WP_090849834.1 or WP_090857326.1

6. Aconitase, EC 4.2.1.3
   Citrate <-> Isocitrate  (cytosol)
   Genes: WP_090855000.1

7. Isocitrate dehydrogenase (NADP), EC 1.1.1.42
   Isocitrate + NADP+ <-> 2-Oxoglutarate + CO2 + NADPH  (cytosol)
   Genes: WP_090850026.1

8. 2 oxoglutarate decarboxylase, EC 4.1.1.71
   2-Oxoglutarate + H+ -> CO2 + Succinic semialdehyde  (cytosol)
   Genes: WP_090859543.1

9. Citrate lyase, EC 4.1.3.6
   Citrate -> Acetate + Oxaloacetate  (cytosol)
   Genes: WP_090860630.1

10. Malate dehydrogenase (ubiquinone 8 as acceptor)
   L-Malate + Ubiquinone-8 -> Oxaloacetate + Ubiquinol-8  (cytosol)
   Genes: WP_090855641.1

11. Malate dehydrogenase (menaquinone 8 as acceptor)
   L-Malate + Menaquinone 8 -> Menaquinol 8 + Oxaloacetate  (cytosol)
   Genes: WP_090855641.1

12. Succinate dehydrogenase, EC 1.3.5.1
   FADH2 + Fumarate -> FAD + Succinate  (cytosol)
   Genes: WP_090853676.1

Subsystem: Citric Acid Cycle